MapMan bin: Cellular respiration > glycolysis > cytosolic glycolysis > phosphoglycerate kinase
Species: Saccharum spontaneum
Database: MapMan bin assignment (PLAZA 5.0)
Identifier: 2.1.1.5
Parent bin: Cellular respiration > glycolysis > cytosolic glycolysis

Genes assigned to this bin (8):
Sspon.04G0017410-2P Sspon.04G0017410-2B Sspon.04G0017410-3C Sspon.04G0017410-1P Sspon.04G0017410-3P Sspon.04G0017410-1A Sspon.08G0004160-2C Sspon.04G0017410-4P
